A KEGG organism pathway
Organism: Henningerozyma blattae (Eukaryotes > Fungi > Ascomycetes > Saccharomycetes)
Projected from a reference pathway through KEGG orthologs, so not all of it need apply to this organism.

Reactions
  Dolichyl phosphate D-mannose + [Protein]-L-serine => (Man)1 (Ser/Thr)1. Dolichyl phosphate D-mannose + [Protein]-L-serine <=> Dolichyl phosphate + G13027 (R07620, EC 2.4.1.109). Catalysed by dolichyl-phosphate-mannose-protein mannosyltransferase: TBLA0A04640 (TBLA_0A04640), TBLA0A02990 (TBLA_0A02990), TBLA0E02320 (TBLA_0E02320), TBLA0B09470 (TBLA_0B09470), TBLA0A10670 (TBLA_0A10670), TBLA0B05710 (TBLA_0B05710), TBLA0B07650 (TBLA_0B07650).

The pathway described above: Mannose type O-glycan biosynthesis - Henningerozyma blattae
KEGG pathway tbl00515
Class: Metabolism > Glycan biosynthesis and metabolism
